Organism: Solanum tuberosum
Source: MapMan bin assignment (PLAZA 5.0)

Genes assigned to this bin (18):
- LOC102587951 (ABC transporter C family member 5)
- LOC102588391 (ABC transporter C family member 14-like)
- LOC102590403 (ABC transporter C family member 3)
- LOC102594319 (ABC transporter C family member 8)
- LOC102594457 (ABC transporter C family member 10-like)
- LOC102595270 (ABC transporter C family member 4)
- LOC102605925 (putative ABC transporter C family member 15)
- PGSC0003DMG400006594
- PGSC0003DMG400007340
- PGSC0003DMG400007351
- PGSC0003DMG400007352
- PGSC0003DMG400007353
- PGSC0003DMG400012167
- PGSC0003DMG400017432
- PGSC0003DMG400017456
- PGSC0003DMG400021922
- PGSC0003DMG400028893
- PGSC0003DMG402004392

MapMan bin: Solute transport > primary active transport > ABC superfamily > ABC1 family > subfamily ABCC transporter
Identifier: 24.1.3.1.2
Parent bin: Solute transport > primary active transport > ABC superfamily > ABC1 family
